One subsystem of AGORA2 Lactobacillus kunkeei MP2, a genome-scale metabolic model of Lactobacillus kunkeei MP2, version 2.01: 8 reactions and 10 genes.
Reactions are grouped by the subsystem they have in other AGORA2 strains.

reaction | equation | compartment | EC | gene rule | PMID
5-deoxyadenosine nuclosidase | 5-Deoxyadenosine + H2O => 5-deoxyribose + Adenine | cytoplasm | - | - | -
acetylornithine transaminase | N(2)-acetyl-L-ornithine + 2-Oxoglutarate <=> 2-acetamido-5-oxopentanoate + L-glutamate | cytoplasm | 2.6.1.11 | Lactobacillus_kunkeei_MP2__.RAST.CDS.458 | -
glutamate 5-kinase | ATP + L-glutamate => ADP + L-Glutamate 5-phosphate | cytoplasm | 2.7.2.11 | Lactobacillus_kunkeei_MP2__.RAST.CDS.921 | -
Glutamate-5-semialdehyde dehydrogenase, reversible | L-Glutamate 5-phosphate + H+ + NADPH <=> L-Glutamate 5-semialdehyde + NADP+ + phosphate | cytoplasm | 1.2.1.41 | Lactobacillus_kunkeei_MP2__.RAST.CDS.920 | -
ornithine transacetylase | N(2)-acetyl-L-ornithine + L-glutamate <=> N-acetyl-L-glutamate(2-) + Ornithine | cytoplasm | 2.3.1.35 | Lactobacillus_kunkeei_MP2__.RAST.CDS.460 | -
acetylglutamate kinase | N-acetyl-L-glutamate(2-) + ATP => N-acetyl-L-gamma-glutamyl phosphate(3-) + ADP | cytoplasm | 2.7.2.8 | Lactobacillus_kunkeei_MP2__.RAST.CDS.459 | -
L-Erythro-4-Hydroxyglutamate:2-Oxoglutarate Aminotransferase | 2-Oxoglutarate + erythro-4-hydroxy-L-glutamate(1-) => 4-hydroxy-2-oxoglutarate(2-) + L-glutamate | cytoplasm | 2.6.1.1 | Lactobacillus_kunkeei_MP2__.RAST.CDS.848 or Lactobacillus_kunkeei_MP2__.RAST.CDS.126 or Lactobacillus_kunkeei_MP2__.RAST.CDS.860 or Lactobacillus_kunkeei_MP2__.RAST.CDS.520 | -
methylthioadenosine nucleosidase | 5-Methylthioadenosine + H2O => 5-Methylthio-D-ribose + Adenine | cytoplasm | 3.2.2.16 | Lactobacillus_kunkeei_MP2__.RAST.CDS.1070 and Lactobacillus_kunkeei_MP2__.RAST.CDS.1070 | -

Genes: Lactobacillus_kunkeei_MP2__.RAST.CDS.459, Lactobacillus_kunkeei_MP2__.RAST.CDS.458, Lactobacillus_kunkeei_MP2__.RAST.CDS.848, Lactobacillus_kunkeei_MP2__.RAST.CDS.126, Lactobacillus_kunkeei_MP2__.RAST.CDS.860, Lactobacillus_kunkeei_MP2__.RAST.CDS.520, Lactobacillus_kunkeei_MP2__.RAST.CDS.920, Lactobacillus_kunkeei_MP2__.RAST.CDS.921, Lactobacillus_kunkeei_MP2__.RAST.CDS.1070, Lactobacillus_kunkeei_MP2__.RAST.CDS.460

Subsystem: Arginine and proline metabolism